Pathway: Biosynthesis of various plant secondary metabolites - Pseudomonas thivervalensis
KEGG pathway pthv00999
Organism: Pseudomonas thivervalensis (Prokaryotes > Bacteria > other Gammaproteobacteria > Pseudomonas)
Genes are placed on KEGG's reference pathway by orthology. The organism may not use every step.
Only part of this genome's gene assignments is listed here.
Class: Metabolism > Biosynthesis of other secondary metabolites

[Reactions]
- cis-beta-D-Glucosyl-2-hydroxycinnamate => cis-2-Hydroxycinnamate. cis-beta-D-Glucosyl-2-hydroxycinnamate + H2O <=> cis-2-Hydroxycinnamate + D-Glucose (R04998, EC 3.2.1.21). Catalysed by beta-glucosidase: CE140_12980.
